Organism: Sagittula stellata E-37. Proteins placed by automatic annotation (unreviewed entries).

Sub-pathway: S-methyl-5-thio-alpha-D-ribose 1-phosphate from S-methyl-5'-thioadenosine (phosphorylase route)
Step 1 of 1: S-methyl-5'-thioadenosine phosphorylase (EC 2.4.2.28). Genes: mtnP (SSE37_23074, A3K060)
  S-methyl-5'-thioadenosine + phosphate = 5-(methylsulfanyl)-alpha-D-ribose 1-phosphate + adenine [RHEA:11852]

Pathway: L-methionine biosynthesis via salvage pathway (amino-acid biosynthesis) in Sagittula stellata E-37.
